Pathway: altered mismatch repair pathway
Species: Pan paniscus
Database: Rat Genome Database Pathway Ontology annotations
Description: A mismatch repair pathway that deviates from what its normal course should be. Mutations in several genes in the pathway have been implicated in cases of colorectal cancer, primarily the inherited forms. To a lesser extent they are found in other types of cancer, such as type 1 endometrial cancer.
Identifier: PW:0000668
Parent terms: is a mismatch repair pathway; is a altered single-strand DNA repair pathway
Evidence codes: ISO sequence orthology

Genes annotated directly (5):
- MLH1 (mutL homolog 1): ISO PMID:11900875
- MSH2 (mutS homolog 2): ISO PMID:11900875
- MSH6 (mutS homolog 6): ISO PMID:11900875
- PMS1 (PMS1 homolog 1, mismatch repair system component): ISO PMID:11900875
- PMS2 (PMS1 homolog 2, mismatch repair system component): ISO PMID:11900875
